L-phenylalanine biosynthesis in Halobacteroides halobius DSM 5150

Class: Amino-acid biosynthesis. Proteins placed by automatic annotation (unreviewed entries).

Sub-pathway: phenylpyruvate from prephenate
Step 1 of 1: prephenate dehydratase (EC 4.2.1.51). Genes: pheA (Halha_1863, L0K9U6)
  prephenate + H(+) = 3-phenylpyruvate + CO2 + H2O [RHEA:21648]
